Organism: Cucumis sativus
Source: MapMan bin assignment (MapMan store resource 536)

Genes assigned to this bin (1):
- csav3_5g034670

MapMan bin: Solute transport > carrier-mediated transport > APC superfamily > APC family > gamma-aminobutyric acid transporter (GABP)
Identifier: 24.2.3.5.3
Parent bin: Solute transport > carrier-mediated transport > APC superfamily > APC family
